KBase model GCF_000251105.1: Pyrimidine metabolism
Organism: Methanocella conradii HZ254
24 reactions and 20 genes.
The model file names no subsystems; reactions are grouped by the subsystem or pathway that their identifiers have in BiGG, VMH, KEGG or MetaCyc, so a group may be only a fragment of its pathway.

reaction | equation | compartment | EC | gene rule | PMID
rxn00364_c0: ATP:CMP phosphotransferase | ATP + CMP + H+ <-> ADP + CDP | cytosol | 2.7.4.14, 2.7.4.25 | cmk | -
rxn00409_c0: ATP:CDP phosphotransferase | ATP + CDP <-> ADP + CTP | cytosol | 2.7.4.6 | ndk | -
rxn05235_c0: 2'-Deoxyuridine 5'-triphosphate:oxydized-thioredoxin 2'-oxidoreductase | CTP + trdrd -> H2O + dCTP + trdox | cytosol | 1.17.4.2 | nrdD | -
rxn01673_c0: ATP:dCDP phosphotransferase | ATP + dCDP <-> ADP + dCTP | cytosol | 2.7.4.6 | ndk | -
rxn05289_c0: NADPH:oxidized-thioredoxin oxidoreductase | NADPH + H+ + trdox <-> NADP + trdrd | cytosol | 1.6.4.5, 1.8.1.9 | MTC_RS07395 and MTC_RS11170 and MTC_RS04800 | -
rxn05236_c0: 2'-Deoxyuridine 5'-triphosphate:oxydized-thioredoxin 2'-oxidoreductase | UTP + trdrd -> H2O + dUTP + trdox | cytosol | 1.17.4.2 | nrdD | -
rxn01678_c0: ATP:dUDP phosphotransferase | ATP + dUDP <-> ADP + dUTP | cytosol | 2.7.4.6 | ndk | -
rxn01519_c0: dUTP nucleotidohydrolase | H2O + dUTP -> PPi + 2 H+ + dUMP | cytosol | 3.6.1.19, 3.6.1.23 | MTC_RS11820 | -
rxn01521_c0: 2'-Deoxyuridine 5'-monophosphate phosphohydrolase | H2O + dUMP -> Phosphate + Deoxyuridine | cytosol | 3.1.3.5 | surE | -
rxn01520_c0: 5,10-Methylenetetrahydrofolate:dUMP C-methyltransferase | 5-10-Methylenetetrahydrofolate + dUMP -> dTMP + Dihydrofolate | cytosol | 2.1.1.45 | MTC_RS10160 | -
rxn01513_c0: ATP:dTMP phosphotransferase | ATP + H+ + dTMP <-> ADP + dTDP | cytosol | 2.7.4.12, 2.7.4.13, 2.7.4.9 | tmk | -
rxn01512_c0: ATP:dTDP phosphotransferase | ATP + dTDP <-> ADP + TTP | cytosol | 2.7.4.6 | ndk | -
rxn00410_c0: UTP:ammonia ligase(ADP-forming) | ATP + NH3 + UTP <-> ADP + Phosphate + CTP + 2 H+ | cytosol | 6.3.4.2 | pyrG | -
rxn01219_c0: ATP:dCMP phosphotransferase | ATP + H+ + dCMP <-> ADP + dCDP | cytosol | 2.7.4.14, 2.7.4.25 | cmk | -
rxn01217_c0: dCMP aminohydrolase | H2O + H+ + dCMP -> NH3 + dUMP | cytosol | 3.5.4.12 | MTC_RS03010 | -
rxn01362_c0: Orotidine-5'-phosphate:diphosphate phospho-alpha-D-ribosyl-transferase | PRPP + Orotate -> PPi + H+ + Orotidylic acid | cytosol | 2.4.2.10 | pyrE | -
rxn00710_c0: orotidine-5'-phosphate carboxy-lyase (UMP-forming) | H+ + Orotidylic acid -> CO2 + UMP | cytosol | 4.1.1.23 | pyrF | -
rxn01465_c0: (S)-Dihydroorotate amidohydrolase | H2O + S-Dihydroorotate <-> H+ + N-Carbamoyl-L-aspartate | cytosol | 3.5.2.3 | MTC_RS02555 | -
rxn00707_c0: ITP:cytidine 5'-phosphotransferase | ITP + Cytidine <-> CMP + H+ + IDP | cytosol | 2.7.1.48 | cmk | -
rxn00776_c0: uracil hydro-lyase (adding D-ribose 5-phosphate;pseudouridine-5'-phosphate-forming) | Uracil + ribose-5-phosphate -> H2O + Pseudouridine 5'-phosphate | cytosol | 3.2.-.-, 4.2.1.70 | truA | -
rxn00414_c0: hydrogen-carbonate:L-glutamine amido-ligase (ADP-forming, carbamate-phosphorylating) | H2O + 2 ATP + L-Glutamine + H2CO3 -> 2 ADP + Phosphate + L-Glutamate + 2 H+ + Carbamoylphosphate | cytosol | 6.3.5.5 | carB and carA | -
rxn01018_c0: Carbamoyl-phosphate:L-aspartate carbamoyltransferase | L-Aspartate + Carbamoylphosphate -> Phosphate + H+ + N-Carbamoyl-L-aspartate | cytosol | 2.1.3.2 | pyrB or pyrI | -
rxn00117_c0: ATP:UDP phosphotransferase | ATP + UDP <-> ADP + UTP | cytosol | 2.7.4.6 | ndk | -
rxn00412_c0: UTP:L-glutamine amido-ligase (ADP-forming) | H2O + ATP + L-Glutamine + UTP -> ADP + Phosphate + L-Glutamate + CTP + 2 H+ | cytosol | 6.3.4.2 | pyrG | -

Genes: cmk, ndk, nrdD, pyrF, MTC_RS03010, pyrE, MTC_RS02555, truA, pyrG, pyrB, pyrI, carB, carA, surE, MTC_RS11820, tmk, MTC_RS07395, MTC_RS11170, MTC_RS04800, MTC_RS10160